# Glycolysis / Gluconeogenesis - Nannocystis pusilla
KEGG pathway npb00010
Organism: Nannocystis pusilla (Prokaryotes > Bacteria > Myxococcota > Nannocystis)
Projected from a reference pathway through KEGG orthologs, so not all of it need apply to this organism.
Only part of this genome's gene assignments is listed here.
Class: Metabolism > Carbohydrate metabolism

Reactions:
* Phosphoenolpyruvate => Pyruvate. ATP + Pyruvate <=> ADP + Phosphoenolpyruvate (R00200, EC 2.7.1.40). Catalysed by pyruvate kinase: pyk (ACN3NA_06905).
* Enzyme N6-(dihydrolipoyl)lysine <=> Enzyme N6-(lipoyl)lysine. Enzyme N6-(dihydrolipoyl)lysine + NAD+ <=> Enzyme N6-(lipoyl)lysine + NADH + H+ (R07618, EC 1.8.1.4). Catalysed by dihydrolipoyl dehydrogenase: lpdA (ACN3NA_50735).
* Acetate => Acetyl-CoA. ATP + Acetate + CoA <=> AMP + Diphosphate + Acetyl-CoA (R00235, EC 6.2.1.1). Catalysed by acetyl-CoA synthetase: acs (ACN3NA_25025).
